Pathway: Biotin metabolism - Pseudomonas zeae
KEGG pathway pze00780
Organism: Pseudomonas zeae (Prokaryotes > Bacteria > other Gammaproteobacteria > Pseudomonas)
The steps and any description are KEGG's general ones. This genome's genes are matched to them by orthology.
Class: Metabolism > Metabolism of cofactors and vitamins

Biotin (vitamin H or vitamin B7) is the essential cofactor of biotin-dependent carboxylases, such as pyruvate carboxylase and acetyl-CoA carboxylase. Mammals cannot synthesize biotin, while in bacteria, fungi, and plants it is synthesized from pimelate thioester through different pathways. In E. coli and many organisms, pimelate thioester is derived from malonyl-ACP. The pathway starts with the methylation to malonyl-ACP methyl ester, followed by the fatty acid chain elongation cycle to form pimeloyl-ACP methyl ester, which is then demethylated to form pimeloyl-ACP. Pimeloyl-ACP is converted to biotin through the final four steps in the biotin bicyclic ring assembly, which are conserved among biotin-producing organisms. In B. subtilis, biotin is derived from pimeloyl-ACP formed by oxidative cleavage of long-chain acyl-ACPs. Some bacteria synthesize biotin from pimeloyl-CoA derived from pimelate. Biotin is covalently attached to biotin-dependent carboxylase by biotin protein ligase, also known as holocarboxylase synthase in mammals, to form an active holocarboxylase. After degradation of the biotinylated carboxylase into biocytin, it is further degraded by biotinidase to release free biotin, which is recycled in holocarboxylase synthesis. Biotin is catabolized by beta-oxidation of the valeric acid side chain or oxidation of sulfur in the heterocyclic ring.

## Pimeloyl-ACP biosynthesis, BioC-BioH pathway, malonyl-ACP => pimeloyl-ACP (module M00572, complete in this genome)
1. Malonyl-[acyl-carrier protein] => Malonyl-[acp] methyl ester. S-Adenosyl-L-methionine + Malonyl-[acyl-carrier protein] <=> S-Adenosyl-L-homocysteine + Malonyl-[acp] methyl ester (R09543, EC 2.1.1.197). Catalysed by malonyl-CoA O-methyltransferase: bioC (HU754_027670).
2. Malonyl-[acp] methyl ester => 3-Ketoglutaryl-[acp] methyl ester. Malonyl-[acp] methyl ester + Malonyl-[acyl-carrier protein] <=> 3-Ketoglutaryl-[acp] methyl ester + CO2 + Acyl-carrier protein (R10115, EC 2.3.1.179, 2.3.1.41). Catalysed by 3-oxoacyl-[acyl-carrier-protein] synthase I: HU754_003230, fabB (HU754_022260); 3-oxoacyl-[acyl-carrier-protein] synthase II: HU754_003215, HU754_004970, fabF (HU754_021425), fabF (HU754_021940).
3. 3-Ketoglutaryl-[acp] methyl ester => 3-Hydroxyglutaryl-[acp] methyl ester. 3-Ketoglutaryl-[acp] methyl ester + NADPH + H+ <=> 3-Hydroxyglutaryl-[acp] methyl ester + NADP+ (R10116, EC 1.1.1.100). Catalysed by 3-oxoacyl-[acyl-carrier protein] reductase: fabG (HU754_003220), HU754_004715, HU754_004985, HU754_010350, HU754_014690, fabG (HU754_021950), HU754_023765.
4. 3-Hydroxyglutaryl-[acp] methyl ester => Enoylglutaryl-[acp] methyl ester. 3-Hydroxyglutaryl-[acp] methyl ester <=> Enoylglutaryl-[acp] methyl ester + H2O (R10117, EC 4.2.1.59). Catalysed by 3-hydroxyacyl-[acyl-carrier-protein] dehydratase: fabZ (HU754_007085).
5. Enoylglutaryl-[acp] methyl ester => Glutaryl-[acp] methyl ester. Enoylglutaryl-[acp] methyl ester + NADPH + H+ <=> Glutaryl-[acp] methyl ester + NADP+ (R10118, EC 1.3.1.10). Catalysed by enoyl-[acyl-carrier protein] reductase I: HU754_012625.
6. Glutaryl-[acp] methyl ester => 3-Ketopimeloyl-[acp] methyl ester. Glutaryl-[acp] methyl ester + Malonyl-[acyl-carrier protein] <=> 3-Ketopimeloyl-[acp] methyl ester + CO2 + Acyl-carrier protein (R10119, EC 2.3.1.179, 2.3.1.41). Catalysed by 3-oxoacyl-[acyl-carrier-protein] synthase I: HU754_003230, fabB; 3-oxoacyl-[acyl-carrier-protein] synthase II: HU754_003215, HU754_004970, fabF.
7. 3-Ketopimeloyl-[acp] methyl ester => 3-Hydroxypimeloyl-[acp] methyl ester. 3-Ketopimeloyl-[acp] methyl ester + NADPH + H+ <=> 3-Hydroxypimeloyl-[acp] methyl ester + NADP+ (R10120, EC 1.1.1.100). Catalysed by 3-oxoacyl-[acyl-carrier protein] reductase: fabG, HU754_004715, HU754_004985, HU754_010350, HU754_014690, HU754_023765.
8. 3-Hydroxypimeloyl-[acp] methyl ester => Enoylpimeloyl-[acp] methyl ester. 3-Hydroxypimeloyl-[acp] methyl ester <=> Enoylpimeloyl-[acp] methyl ester + H2O (R10121, EC 4.2.1.59). Catalysed by 3-hydroxyacyl-[acyl-carrier-protein] dehydratase: fabZ.
9. Enoylpimeloyl-[acp] methyl ester => Pimeloyl-[acyl-carrier protein] methyl ester. Enoylpimeloyl-[acp] methyl ester + NADPH + H+ <=> Pimeloyl-[acyl-carrier protein] methyl ester + NADP+ (R10122, EC 1.3.1.10). Catalysed by enoyl-[acyl-carrier protein] reductase I: HU754_012625.
10. Pimeloyl-[acyl-carrier protein] methyl ester => Pimeloyl-[acyl-carrier protein]. Pimeloyl-[acyl-carrier protein] methyl ester + H2O <=> Pimeloyl-[acyl-carrier protein] + Methanol (R09725, EC 3.1.1.85). Catalysed by pimeloyl-[acyl-carrier protein] methyl ester esterase: HU754_027675.

## Biotin biosynthesis, pimeloyl-ACP/CoA => biotin (module M00123, complete in this genome)
1. Pimeloyl-[acyl-carrier protein] => 8-Amino-7-oxononanoate. Pimeloyl-[acyl-carrier protein] + L-Alanine <=> 8-Amino-7-oxononanoate + Acyl-carrier protein + CO2 (R10124, EC 2.3.1.47). Catalysed by 8-amino-7-oxononanoate synthase: bioF (HU754_027680).
2. New starting compound: Pimeloyl-CoA => 8-Amino-7-oxononanoate. Pimeloyl-CoA + L-Alanine <=> 8-Amino-7-oxononanoate + CoA + CO2 (R03210, EC 2.3.1.47). Catalysed by 8-amino-7-oxononanoate synthase: bioF.
3. 8-Amino-7-oxononanoate => 7,8-Diaminononanoate. S-Adenosyl-L-methionine + 8-Amino-7-oxononanoate <=> S-Adenosyl-4-methylthio-2-oxobutanoate + 7,8-Diaminononanoate (R03231, EC 2.6.1.62). Catalysed by adenosylmethionine---8-amino-7-oxononanoate aminotransferase: HU754_028230.
4. 7,8-Diaminononanoate => Dethiobiotin. ATP + 7,8-Diaminononanoate + CO2 <=> ADP + Orthophosphate + Dethiobiotin (R03182, EC 6.3.3.3). Catalysed by dethiobiotin synthetase: bioD (HU754_027665).
5. Dethiobiotin => Biotin. Dethiobiotin + Sulfur donor + 2 S-Adenosyl-L-methionine + 2 e- + 2 H+ <=> Biotin + 2 L-Methionine + 2 5'-Deoxyadenosine (R01078, EC 2.8.1.6). Catalysed by biotin synthase: bioB (HU754_027685).

## Further reactions
  8-Amino-7-(carboxyamino)nonanoate => Dethiobiotin. 8-Amino-7-(carboxyamino)nonanoate + ATP <=> Dethiobiotin + ADP + Orthophosphate (R12934, EC 6.3.3.3). Catalysed by dethiobiotin synthetase: bioD.
  Biotin => Biotinyl-5'-AMP. ATP + Biotin <=> Diphosphate + Biotinyl-5'-AMP (R01074, EC 6.3.4.15). Catalysed by BirA family transcriptional regulator, biotin operon repressor / biotin---[acetyl-CoA-carboxylase] ligase: birA (HU754_027225).
  Biotinyl-5'-AMP => Holo-[carboxylase]. Biotinyl-5'-AMP + Apo-[carboxylase] <=> AMP + Holo-[carboxylase] (R05145, EC 6.3.4.15). Catalysed by BirA family transcriptional regulator, biotin operon repressor / biotin---[acetyl-CoA-carboxylase] ligase: birA.

## Modules complete in this genome
  Biotin biosynthesis, pimeloyl-ACP/CoA => biotin (M00123)
  Pimeloyl-ACP biosynthesis, BioC-BioH pathway, malonyl-ACP => pimeloyl-ACP (M00572)
